Lipid metabolism > fatty acid biosynthesis > acetyl-CoA generation > plastidial pyruvate dehydrogenase complex > E1 pyruvate dehydrogenase subcomplex
Sorghum bicolor, MapMan bin assignment (PLAZA 5.0)

Identifier: 5.1.2.2.1
Parent bin: Lipid metabolism > fatty acid biosynthesis > acetyl-CoA generation > plastidial pyruvate dehydrogenase complex
Child terms with annotated genes: Lipid metabolism > fatty acid biosynthesis > acetyl-CoA generation > plastidial pyruvate dehydrogenase complex > E1 pyruvate dehydrogenase subcomplex > subunit alpha (1); Lipid metabolism > fatty acid biosynthesis > acetyl-CoA generation > plastidial pyruvate dehydrogenase complex > E1 pyruvate dehydrogenase subcomplex > subunit beta (2)

Lipid metabolism > fatty acid biosynthesis > acetyl-CoA generation > plastidial pyruvate dehydrogenase complex > E1 pyruvate dehydrogenase subcomplex > subunit alpha (1):
- LOC8065978 (pyruvate dehydrogenase E1 component subunit alpha-3, chloroplastic)

Lipid metabolism > fatty acid biosynthesis > acetyl-CoA generation > plastidial pyruvate dehydrogenase complex > E1 pyruvate dehydrogenase subcomplex > subunit beta (2):
- LOC8062209 (pyruvate dehydrogenase E1 component subunit beta-4, chloroplastic)
- LOC8084420 (pyruvate dehydrogenase E1 component subunit beta-3, chloroplastic)
